# Cell wall organisation > hemicellulose > xylan

Organism: Daucus carota
Source: MapMan bin assignment (PLAZA 5.0)

Cell wall organisation > hemicellulose > xylan > biosynthesis (24):
DCAR_002427, DCAR_002761, DCAR_004482, DCAR_004483, DCAR_008777, DCAR_009285, DCAR_010968, DCAR_011186, DCAR_012357, DCAR_012736, DCAR_012757, DCAR_012772, DCAR_012839, DCAR_014967, DCAR_015512, DCAR_016337, DCAR_018306, DCAR_018773, DCAR_020956, DCAR_021394, DCAR_021478, DCAR_023686, DCAR_025752, DCAR_026570

Cell wall organisation > hemicellulose > xylan > modification and degradation (16):
DCAR_019341, DCAR_024011, DCAR_009539, DCAR_018669, DCAR_015359, DCAR_023372, DCAR_011822, DCAR_010484, DCAR_001706, DCAR_015360, DCAR_018670, DCAR_027955, DCAR_015361, DCAR_026979, DCAR_011521, DCAR_017162

Identifier: 21.2.2
Parent bin: Cell wall organisation > hemicellulose
Child terms with annotated genes: Cell wall organisation > hemicellulose > xylan > biosynthesis (24); Cell wall organisation > hemicellulose > xylan > modification and degradation (16)
